FAD biosynthesis in Streptococcus milleri

Class: Cofactor biosynthesis. Proteins placed by automatic annotation (unreviewed entries).

Sub-pathway: FAD from FMN
Step 1 of 1: FAD synthase (EC 2.7.7.2); riboflavin kinase (EC 2.7.1.26). Genes: ribF (NCTC11063_00708, A0A380L738)
  FMN + ATP + H(+) = FAD + diphosphate [RHEA:17237]
  riboflavin + ATP = FMN + ADP + H(+) [RHEA:14357]
